Pathway: DNA replication - Sarcophilus harrisii (Tasmanian devil)
KEGG pathway shr03030
Organism: Sarcophilus harrisii (Tasmanian devil) (Eukaryotes > Animals > Mammals > other Metatheria)
Projected from a reference pathway through KEGG orthologs, so not all of it need apply to this organism.
Class: Genetic Information Processing > Replication and repair

Genes
  SSBP1 (100931778): single-stranded DNA-binding protein, mitochondrial [K03111]
  RNASEH1 (100934047): ribonuclease H1 isoform X1 [K03469; EC 3.1.26.4]
  100935350: ribonuclease H1 isoform X1 [K03469; EC 3.1.26.4]
  RPA1 (100928826): replication protein A 70 kDa DNA-binding subunit [K07466]
  PCNA (100924873): proliferating cell nuclear antigen [K04802]
  DNA2 (100920066): DNA replication ATP-dependent helicase/nuclease DNA2 [K10742; EC 5.6.2.3, 3.1.-.-]
  FEN1 (100921900): flap endonuclease 1 [K04799; EC 3.1.-.-]
  LIG1 (100927773): DNA ligase 1 isoform X1 [K10747; EC 6.5.1.1, 6.5.1.6, 6.5.1.7]
  POLA1 (100924638): DNA polymerase alpha catalytic subunit isoform X1 [K02320; EC 2.7.7.7]
  POLA2 (100929354): DNA polymerase alpha subunit B isoform X2 [K02321]
  PRIM1 (100928397): DNA primase small subunit [K02684; EC 2.7.7.102]
  PRIM2 (100935236): DNA primase large subunit isoform X1 [K02685]
  POLD1 (100929827): DNA polymerase delta catalytic subunit [K02327; EC 2.7.7.7]
  POLD2 (100917640): DNA polymerase delta subunit 2 [K02328]
  POLD3 (100917934): DNA polymerase delta subunit 3 isoform X1 [K03504]
  POLD4 (100914079): DNA polymerase delta subunit 4 [K03505]
  POLE (100930494): DNA polymerase epsilon catalytic subunit A isoform X1 [K02324; EC 2.7.7.7]
  POLE2 (100930921): DNA polymerase epsilon subunit 2 [K02325; EC 2.7.7.7]
  POLE3 (100926444): DNA polymerase epsilon subunit 3 [K02326; EC 2.7.7.7]
  POLE4 (100931799): DNA polymerase epsilon subunit 4 [K03506; EC 2.7.7.7]
  MCM2 (100926464): DNA replication licensing factor MCM2 [K02540; EC 5.6.2.3]
  MCM3 (100925014): DNA replication licensing factor MCM3 isoform X1 [K02541; EC 5.6.2.3]
  MCM4 (100925406): DNA replication licensing factor MCM4 [K02212; EC 5.6.2.3]
  MCM5 (100930283): DNA replication licensing factor MCM5 [K02209; EC 5.6.2.3]
  MCM6 (100933145): DNA replication licensing factor MCM6 [K02542; EC 5.6.2.3]
  MCM7 (100920827): DNA replication licensing factor MCM7 isoform X1 [K02210; EC 5.6.2.3]
  RPA2 (100926823): replication protein A 32 kDa subunit [K10739]
  RPA3 (100933165): replication protein A 14 kDa subunit [K10740]
  RFC1 (105750917): replication factor C subunit 1 [K10754]
  RFC2 (100914917): replication factor C subunit 2 [K10755]
  RFC4 (100920981): replication factor C subunit 4 [K10755]
  RFC3 (100917156): replication factor C subunit 3 [K10756]
  RFC5 (100918441): replication factor C subunit 5 [K10756]
  RNASEH2A (100927833): ribonuclease H2 subunit A isoform X1 [K10743; EC 3.1.26.4]
  RNASEH2B (100928625): ribonuclease H2 subunit B isoform X1 [K10744]
  RNASEH2C (100931958): ribonuclease H2 subunit C [K10745]
